MapMan bin: Solute transport > carrier-mediated transport > OPT family > iron chelator transporter (YSL)
Species: Solanum lycopersicum
Database: MapMan bin assignment (MapMan store resource 539)
Identifier: 24.2.10.1
Parent bin: Solute transport > carrier-mediated transport > OPT family

Genes assigned to this bin (8):
- Solyc03g082620
- LOC101250365 (probable metal-nicotianamine transporter YSL7)
- Solyc05g053110
- LOC101265663 (metal-nicotianamine transporter YSL1)
- Solyc09g074960
- LOC101263262 (probable metal-nicotianamine transporter YSL6)
- Solyc02g005340
- LOC101259125 (probable metal-nicotianamine transporter YSL7)
